Target: Rtp2
Organism: Mus musculus (translated from human by orthology)
Evidence: text mining, prediction, high-throughput screens or automatic expansion of pathway diagrams; not curated as such by hand
Identifier: Q80ZI2
Protein name: Receptor-transporting protein 2

Text-mined or predicted regulation:
1. Transcription factors without a cited paper, each regulates transcription of Rtp2: Ctcf, Fos, Stat1, Tfap2c [PAZAR, DoRothEA confidence D]